One subsystem of EMBL GEMs Bifidobacterium callitrichos DSM 23973, a genome-scale metabolic model of Bifidobacterium callitrichos DSM 23973: 3 reactions and 3 genes.
The model file names no subsystems; reactions are grouped by the subsystem or pathway that their identifiers have in BiGG, VMH, KEGG or MetaCyc, so a group may be only a fragment of its pathway.

- L-Glutamate + H+ -> 4-Aminobutanoate + CO2 in the cytosol. Glutamate Decarboxylase (EC 4.1.1.15), no gene assigned.
- L-Glutamate + H2O + NADP+ <-> 2-Oxoglutarate + H+ + NADPH + Ammonium in the cytosol. Glutamate dehydrogenase (NADP) (EC 1.4.1.4), encoded by WP_043166671.1.
- 2-Oxoglutarate + L-Glutamine + H+ + NADPH -> 2 L-Glutamate + NADP+ in the cytosol. Glutamate synthase (NADPH) (EC 1.4.1.13), encoded by WP_043163786.1 and WP_043163788.1.

Subsystem: Glutamate metabolism